Protein biosynthesis > ribosome biogenesis > rRNA biosynthesis > post-transcriptional rRNA modification > methylation
Oryza sativa ssp. japonica, MapMan bin assignment (PLAZA 5.0)

Identifier: 17.1.1.2.1
Parent bin: Protein biosynthesis > ribosome biogenesis > rRNA biosynthesis > post-transcriptional rRNA modification
Child terms with annotated genes: Protein biosynthesis > ribosome biogenesis > rRNA biosynthesis > post-transcriptional rRNA modification > methylation > rRNA adenosine dimethylase (DIM1A) (1); Protein biosynthesis > ribosome biogenesis > rRNA biosynthesis > post-transcriptional rRNA modification > methylation > rRNA adenosine dimethylase (DIM1B) (1); Protein biosynthesis > ribosome biogenesis > rRNA biosynthesis > post-transcriptional rRNA modification > methylation > rRNA guanosine methyltransferase (RID2/Bud23/WBSCR22) (1); Protein biosynthesis > ribosome biogenesis > rRNA biosynthesis > post-transcriptional rRNA modification > methylation > C/D small nucleolar ribonucleoprotein (snoRNP) rRNA methylation complex (9)

Protein biosynthesis > ribosome biogenesis > rRNA biosynthesis > post-transcriptional rRNA modification > methylation > rRNA adenosine dimethylase (DIM1A) (1):
LOC4348215

Protein biosynthesis > ribosome biogenesis > rRNA biosynthesis > post-transcriptional rRNA modification > methylation > rRNA adenosine dimethylase (DIM1B) (1):
- LOC4343346 (ribosomal RNA small subunit methyltransferase, mitochondrial)

Protein biosynthesis > ribosome biogenesis > rRNA biosynthesis > post-transcriptional rRNA modification > methylation > rRNA guanosine methyltransferase (RID2/Bud23/WBSCR22) (1):
- LOC4331056 (18S rRNA (guanine-N(7))-methyltransferase RID2)

Protein biosynthesis > ribosome biogenesis > rRNA biosynthesis > post-transcriptional rRNA modification > methylation > C/D small nucleolar ribonucleoprotein (snoRNP) rRNA methylation complex (9):
- LOC125752050 (uncharacterized LOC125752050)
- LOC4331181 (rRNA 2'-O-methyltransferase fibrillarin 2)
- LOC4332209 (uncharacterized LOC4332209)
- LOC4332840 (probable nucleolar protein 5-2)
- LOC4332841 (probable nucleolar protein 5-2)
- LOC4332851 (nucleolar protein 56)
- LOC4348007 (uncharacterized LOC4348007)
- LOC9266224 (rRNA 2'-O-methyltransferase fibrillarin 1)
- P0453E03.111
